Organism: Olea europaea
Source: MapMan bin assignment (PLAZA 5.0)

Genes assigned to this bin (18):
Oeu000750.1 Oeu001534.1 Oeu006274.1 Oeu011023.1 Oeu020037.1 Oeu021882.1 Oeu037864.1 Oeu039775.1 Oeu040403.1 Oeu041726.1 Oeu050897.1 Oeu051955.1 Oeu051958.1 Oeu051967.1 Oeu062676.1 Oeu062677.1 Oeu062678.1 Oeu062679.1

MapMan bin: Solute transport > carrier-mediated transport > APC superfamily > AAAP family > amino acid transporter (AAP)
Identifier: 24.2.3.4.1
Parent bin: Solute transport > carrier-mediated transport > APC superfamily > AAAP family
